Polyunsaturated fatty acid biosynthesis in Channa striata

Class: Lipid metabolism. Proteins placed by automatic annotation (unreviewed entries).

Member: very-long-chain 3-oxoacyl-CoA synthase (EC 2.3.1.199). Genes: elovl5a (B2YKW5)
  a very-long-chain acyl-CoA + malonyl-CoA + H(+) = a very-long-chain 3-oxoacyl-CoA + CO2 + CoA [RHEA:32727]
  (5Z,8Z,11Z,14Z)-eicosatetraenoyl-CoA + malonyl-CoA + H(+) = (7Z,10Z,13Z,16Z)-3-oxodocosatetraenoyl-CoA + CO2 + CoA [RHEA:36475]
  (9Z,12Z)-octadecadienoyl-CoA + malonyl-CoA + H(+) = (11Z,14Z)-3-oxoicosa-11,14-dienoyl-CoA + CO2 + CoA [RHEA:36503]
  (9Z,12Z,15Z)-octadecatrienoyl-CoA + malonyl-CoA + H(+) = (11Z,14Z,17Z)-3-oxoeicosatrienoyl-CoA + CO2 + CoA [RHEA:36523]
  (9Z)-octadecenoyl-CoA + malonyl-CoA + H(+) = 3-oxo-(11Z)-eicosenoyl-CoA + CO2 + CoA [RHEA:36511]
  (6Z,9Z,12Z,15Z)-octadecatetraenoyl-CoA + malonyl-CoA + H(+) = 3-oxo-(8Z,11Z,14Z,17Z)-eicosatetraenoyl-CoA + CO2 + CoA [RHEA:35391]
  (9Z)-hexadecenoyl-CoA + malonyl-CoA + H(+) = 3-oxo-(11Z)-octadecenoyl-CoA + CO2 + CoA [RHEA:39675]
  (6Z,9Z,12Z)-octadecatrienoyl-CoA + malonyl-CoA + H(+) = 3-oxo-(8Z,11Z,14Z)-eicosatrienoyl-CoA + CO2 + CoA [RHEA:35379]
  (11Z)-octadecenoyl-CoA + malonyl-CoA + H(+) = 3-oxo-(13Z)-eicosenoyl-CoA + CO2 + CoA [RHEA:39679]
Member: acyl-CoA (8-3)-desaturase (EC 1.14.19.44). Genes: B2YKW4, Fads2b (A0A165ELB6)
  (8Z,11Z,14Z,17Z)-eicosatetraenoyl-CoA + 2 Fe(II)-[cytochrome b5] + O2 + 2 H(+) = (5Z,8Z,11Z,14Z,17Z)-eicosapentaenoyl-CoA + 2 Fe(III)-[cytochrome b5] + 2 H2O [RHEA:46420]
